Organism: Actinotalea fermentans. Proteins placed by automatic annotation (unreviewed entries).

Member: purine-nucleoside phosphorylase (EC 2.4.2.1). Genes: AFE02nite_13280 (A0A511YWK7)
  a purine 2'-deoxy-D-ribonucleoside + phosphate = a purine nucleobase + 2-deoxy-alpha-D-ribose 1-phosphate [RHEA:36431]

Pathway: purine nucleoside salvage (purine metabolism) in Actinotalea fermentans.
